# Chloroalkane and chloroalkene degradation - Natrinema longum
KEGG pathway hlo00625
Organism: Natrinema longum (Prokaryotes > Archaea > Methanobacteriota > Natrinema)
Genes are placed on KEGG's reference pathway by orthology. The organism may not use every step.
Class: Metabolism > Xenobiotics biodegradation and metabolism

Reactions:
1,2-Dichloroethane => 2-Chloroethanol. 1,2-Dichloroethane + H2O <=> 2-Chloroethanol + Hydrochloric acid (R05284, EC 3.8.1.5). Catalysed by haloalkane dehalogenase: J0X27_00245.
Chloroacetaldehyde => Chloroacetic acid. Chloroacetaldehyde + NAD+ + H2O <=> Chloroacetic acid + NADH + H+ (R05286, EC 1.2.1.3). Catalysed by aldehyde dehydrogenase (NAD+): J0X27_00170, J0X27_08345, J0X27_08370, J0X27_08495, J0X27_15135.
Chloroacetic acid => Glycolate. Chloroacetic acid + H2O <=> Glycolate + Hydrochloric acid (R05287, EC 3.8.1.2). Catalysed by 2-haloacid dehalogenase: J0X27_04825.
trans-1,3-Dichloropropene => trans-3-Chloro-2-propene-1-ol. trans-1,3-Dichloropropene + H2O <=> trans-3-Chloro-2-propene-1-ol + Hydrochloric acid (R05367, EC 3.8.1.5). Catalysed by haloalkane dehalogenase: J0X27_00245.
trans-3-Chloro-2-propene-1-ol => trans-3-Chloroallyl aldehyde. trans-3-Chloro-2-propene-1-ol + NAD+ <=> trans-3-Chloroallyl aldehyde + NADH + H+ (R05233, EC 1.1.1.1). Catalysed by alcohol dehydrogenase, propanol-preferring: J0X27_08690, J0X27_17445.
trans-3-Chloroallyl aldehyde => trans-3-Chloroacrylic acid. trans-3-Chloroallyl aldehyde + H2O <=> trans-3-Chloroacrylic acid + 2 H+ (R05237, EC 1.2.1.3). Catalysed by aldehyde dehydrogenase (NAD+): J0X27_00170, J0X27_08345, J0X27_08370, J0X27_08495, J0X27_15135.
cis-1,3-Dichloropropene => cis-3-Chloro-2-propene-1-ol. cis-1,3-Dichloropropene + H2O <=> cis-3-Chloro-2-propene-1-ol + Hydrochloric acid (R05368, EC 3.8.1.5). Catalysed by haloalkane dehalogenase: J0X27_00245.
cis-3-Chloro-2-propene-1-ol => cis-3-Chloroallyl aldehyde. cis-3-Chloro-2-propene-1-ol + NAD+ <=> cis-3-Chloroallyl aldehyde + NADH + H+ (R05234, EC 1.1.1.1). Catalysed by alcohol dehydrogenase, propanol-preferring: J0X27_08690, J0X27_17445.
cis-3-Chloroallyl aldehyde => cis-3-Chloroacrylic acid. cis-3-Chloroallyl aldehyde + H2O <=> cis-3-Chloroacrylic acid + 2 H+ (R05238, EC 1.2.1.3). Catalysed by aldehyde dehydrogenase (NAD+): J0X27_00170, J0X27_08345, J0X27_08370, J0X27_08495, J0X27_15135.
